A KEGG organism pathway
Organism: Thiocapsa sp. M50B4 (Prokaryotes > Bacteria > other Gammaproteobacteria > Thiocapsa)
Projected from a reference pathway through KEGG orthologs, so not all of it need apply to this organism.

## Reaction sequence 1
1. D-Glucose 1-phosphate => dTDP-glucose. dTTP + D-Glucose 1-phosphate <=> Diphosphate + dTDP-glucose (R02328, EC 2.7.7.24). Catalysed by glucose-1-phosphate thymidylyltransferase: rfbA (KFB96_13960).
2. dTDP-glucose => dTDP-4-oxo-6-deoxy-D-glucose. dTDP-glucose <=> dTDP-4-oxo-6-deoxy-D-glucose + H2O (R06513, EC 4.2.1.46). Catalysed by dTDP-glucose 4,6-dehydratase: rfbB (KFB96_13965).
3. dTDP-4-oxo-6-deoxy-D-glucose <=> dTDP-4-dehydro-beta-L-rhamnose (R06514, EC 5.1.3.13). Catalysed by dTDP-4-dehydrorhamnose 3,5-epimerase: KFB96_07725, rfbC (KFB96_13955).
4. dTDP-4-dehydro-beta-L-rhamnose => dTDP-L-rhamnose. dTDP-L-rhamnose + NADP+ <=> dTDP-4-dehydro-beta-L-rhamnose + NADPH + H+ (R02777, EC 1.1.1.133). Catalysed by dTDP-4-dehydrorhamnose reductase: rfbD (KFB96_13950).

Name of this pathway: Polyketide sugar unit biosynthesis - Thiocapsa sp. M50B4
KEGG pathway thim00523
Class: Metabolism > Metabolism of terpenoids and polyketides

## Modules complete in this genome
dTDP-L-Rha biosynthesis, Glc-1P => dTDP-L-Rha (M00793)
